Organism: Gloeomargarita lithophora Alchichica-D10. Proteins placed by automatic annotation (unreviewed entries).

Sub-pathway: CoA from (R)-pantothenate
Step 1 of 5: pantothenate kinase (EC 2.7.1.33). Genes: coaX (GlitD10_0060, A0A1J0A8X5)
  (R)-pantothenate + ATP = (R)-4'-phosphopantothenate + ADP + H(+) [RHEA:16373]
Step 3 of 5: phosphopantothenoylcysteine decarboxylase (EC 4.1.1.36); phosphopantothenate--cysteine ligase (CTP) (EC 6.3.2.5). Genes: dfp (GlitD10_2107, A0A1J0AES1)
  N-[(R)-4-phosphopantothenoyl]-L-cysteine + H(+) = (R)-4'-phosphopantetheine + CO2 [RHEA:16793]
  (R)-4'-phosphopantothenate + L-cysteine + CTP = N-[(R)-4-phosphopantothenoyl]-L-cysteine + CMP + diphosphate + H(+) [RHEA:19397]
Step 4 of 5: pantetheine-phosphate adenylyltransferase (EC 2.7.7.3). Genes: kdtB (GlitD10_1511, A0A1J0AD21)
  (R)-4'-phosphopantetheine + ATP + H(+) = 3'-dephospho-CoA + diphosphate [RHEA:19801]
Step 5 of 5: dephospho-CoA kinase (EC 2.7.1.24). Genes: coaE (GlitD10_2402, A0A1J0AFP2)
  3'-dephospho-CoA + ATP = ADP + CoA + H(+) [RHEA:18245]

Pathway: coenzyme A biosynthesis (cofactor biosynthesis) in Gloeomargarita lithophora Alchichica-D10.
